L-arginine biosynthesis in Helicobacter anseris

Class: Amino-acid biosynthesis. Proteins placed by automatic annotation (unreviewed entries).

Sub-pathway: N(2)-acetyl-L-ornithine from L-glutamate
Step 1 of 4: amino-acid N-acetyltransferase (EC 2.3.1.1); glutamate N-acetyltransferase (EC 2.3.1.35). Genes: argJ (CQA57_07855, A0A3D8J242)
  L-glutamate + acetyl-CoA = N-acetyl-L-glutamate + CoA + H(+) [RHEA:24292]
  N(2)-acetyl-L-ornithine + L-glutamate = N-acetyl-L-glutamate + L-ornithine [RHEA:15349]
Step 2 of 4: acetylglutamate kinase (EC 2.7.2.8). Genes: argB (CQA57_01430, A0A3D8JAS3)
  N-acetyl-L-glutamate + ATP = N-acetyl-L-glutamyl 5-phosphate + ADP [RHEA:14629]
Step 3 of 4: N-acetyl-gamma-glutamyl-phosphate reductase (EC 1.2.1.38). Genes: argC (CQA57_03345, A0A3D8JA85)
  N-acetyl-L-glutamate 5-semialdehyde + phosphate + NADP(+) = N-acetyl-L-glutamyl 5-phosphate + NADPH + H(+) [RHEA:21588]

Sub-pathway: carbamoyl phosphate from bicarbonate
Step 1 of 1: carbamoyl-phosphate synthase (glutamine-hydrolyzing) (EC 6.3.5.5). Genes: carA (CQA57_00875, A0A3D8JBU3)
  hydrogencarbonate + L-glutamine + 2 ATP + H2O = carbamoyl phosphate + L-glutamate + 2 ADP + phosphate + 2 H(+) [RHEA:18633]
  L-glutamine + H2O = L-glutamate + NH4(+) [RHEA:15889]
Step 1 of 1: carbamoyl-phosphate synthase (glutamine-hydrolyzing) (EC 6.3.5.5); carbamoyl-phosphate synthase (ammonia) (EC 6.3.4.16). Genes: carB (CQA57_02170, A0A3D8JA16)
  hydrogencarbonate + L-glutamine + 2 ATP + H2O = carbamoyl phosphate + L-glutamate + 2 ADP + phosphate + 2 H(+) [RHEA:18633]
  hydrogencarbonate + NH4(+) + 2 ATP = carbamoyl phosphate + 2 ADP + phosphate + 2 H(+) [RHEA:18029]

Sub-pathway: L-arginine from L-ornithine and carbamoyl phosphate
Step 2 of 3: argininosuccinate synthase (EC 6.3.4.5). Genes: argG (CQA57_04540, A0A3D8J827)
  L-citrulline + L-aspartate + ATP = 2-(N(omega)-L-arginino)succinate + AMP + diphosphate + H(+) [RHEA:10932]
Step 3 of 3: argininosuccinate lyase (EC 4.3.2.1). Genes: argH (CQA57_03160, A0A3D8J9C3)
  2-(N(omega)-L-arginino)succinate = fumarate + L-arginine [RHEA:24020]
